Organism: Lolium perenne
Source: MapMan bin assignment (PLAZA 5.0)

Genes assigned to this bin (3):
- V3.Lp_chr1_0G14326
- V3.Lp_chr3_0G14178
- V3.Lp_chr3_0G6456

MapMan bin: Solute transport > primary active transport > V-type ATPase complex > peripheral V1 subcomplex > subunit E
Identifier: 24.1.1.2.5
Parent bin: Solute transport > primary active transport > V-type ATPase complex > peripheral V1 subcomplex
